Glycerophospholipid metabolism - Flavobacterium galactosidilyticum
KEGG pathway fgc00564
Organism: Flavobacterium galactosidilyticum (Prokaryotes > Bacteria > Bacteroidota > Flavobacterium)
Genes are placed on KEGG's reference pathway by orthology. The organism may not use every step.
Class: Metabolism > Lipid metabolism

## Phosphatidylethanolamine (PE) biosynthesis, PA => PS => PE (module M00093, complete in this genome)
(1) Phosphatidate => CDP-diacylglycerol. CTP + Phosphatidate <=> Diphosphate + CDP-diacylglycerol (R01799, EC 2.7.7.41). Catalysed by phosphatidate cytidylyltransferase: LNP27_07940.
(2) CDP-diacylglycerol => Phosphatidylserine. CDP-diacylglycerol + L-Serine <=> CMP + Phosphatidylserine (R01800, EC 2.7.8.8). Catalysed by CDP-diacylglycerol---serine O-phosphatidyltransferase: LNP27_07170.
(3) Phosphatidylserine => Phosphatidylethanolamine. Phosphatidylserine <=> Phosphatidylethanolamine + CO2 (R02055, EC 4.1.1.65). Catalysed by phosphatidylserine decarboxylase: LNP27_07935.

## Further reactions
1,2-Diacyl-sn-glycerol => Phosphatidate. ATP + 1,2-Diacyl-sn-glycerol <=> ADP + Phosphatidate (R02240, EC 2.7.1.107). Catalysed by diacylglycerol kinase (ATP): LNP27_09630.
sn-Glycero-3-phosphocholine => sn-Glycerol 3-phosphate + Choline. sn-Glycero-3-phosphocholine + H2O <=> Choline + sn-Glycerol 3-phosphate (R01030, EC 3.1.4.46). Catalysed by glycerophosphoryl diester phosphodiesterase: LNP27_02515.
sn-Glycerol 3-phosphate <=> Glycerone phosphate. sn-Glycerol 3-phosphate + NAD+ <=> Glycerone phosphate + NADH + H+ (R00842, EC 1.1.1.94). Catalysed by glycerol-3-phosphate dehydrogenase (NAD(P)+): LNP27_04550.
1-Acyl-sn-glycerol 3-phosphate => Phosphatidate. Phosphatidate + CoA <=> 1-Acyl-sn-glycerol 3-phosphate + Acyl-CoA (R02241, EC 2.3.1.51). Catalysed by 1-acyl-sn-glycerol-3-phosphate acyltransferase: LNP27_03975, LNP27_04060.
sn-Glycerol 3-phosphate <=> Glycerone phosphate. sn-Glycerol 3-phosphate + NADP+ <=> Glycerone phosphate + NADPH + H+ (R00844, EC 1.1.1.94). Catalysed by glycerol-3-phosphate dehydrogenase (NAD(P)+): LNP27_04550.
sn-Glycero-3-phosphoethanolamine => Ethanolamine + sn-Glycerol 3-phosphate. sn-Glycero-3-phosphoethanolamine + H2O <=> Ethanolamine + sn-Glycerol 3-phosphate (R01470, EC 3.1.4.46). Catalysed by glycerophosphoryl diester phosphodiesterase: LNP27_02515.
Phosphatidylglycerol => Cardiolipin. 2 Phosphatidylglycerol <=> Cardiolipin + Glycerol (R07390, EC 2.7.8.-). Catalysed by cardiolipin synthase A/B: LNP27_13230.

## Modules complete in this genome
Phosphatidylethanolamine (PE) biosynthesis, PA => PS => PE (M00093)
